A KEGG organism pathway
Organism: Acetobacter ghanensis (Prokaryotes > Bacteria > Alphaproteobacteria > Acetobacter)
Projected from a reference pathway through KEGG orthologs, so not all of it need apply to this organism.
Only part of this genome's gene assignments is listed here.

## Genes
16S (AGA_65): RNA [K01977]
rplK (AGA_1378): large subunit ribosomal protein L11 [K02867]
rplN (AGA_1398): large subunit ribosomal protein L14 [K02874]
rplP (AGA_1395): large subunit ribosomal protein L16 [K02878]
rpmB (AGA_2071): large subunit ribosomal protein L28 [K02902]
rplC (AGA_1388): large subunit ribosomal protein L3 [K02906]
rpmE (AGA_1524): large subunit ribosomal protein L31 [K02909]
rpmG (AGA_1570): large subunit ribosomal protein L33 [K02913]
rpmH (AGA_1162): large subunit ribosomal protein L34 [K02914]
AGA_726: large subunit ribosomal protein L36 [K02919]
rpsA (AGA_548): small subunit ribosomal protein S1 [K02945]
rpsL (AGA_1384): small subunit ribosomal protein S12 [K02950]
rplB (AGA_1392): small subunit ribosomal protein S19 [K02965]
rpsB (AGA_2306): small subunit ribosomal protein S2 [K02967]
rpsU (AGA_2113): small subunit ribosomal protein S21 [K02970]
rpsG (AGA_1385): small subunit ribosomal protein S7 [K02992]
rpsH (AGA_1402): small subunit ribosomal protein S8 [K02994]
rpsI (AGA_233): small subunit ribosomal protein S9 [K02996]

The pathway described above: Ribosome - Acetobacter ghanensis
KEGG pathway aghn03010
Class: Genetic Information Processing > Translation
